Oxidative phosphorylation in Felis catus

Class: Energy metabolism. Proteins placed by automatic annotation (unreviewed entries).

Member: cytochrome-c oxidase (EC 7.1.1.9). Genes: COII (Q36728), Q6B9Z5, COI (A0A6G5X907), COX1 (A0A7D5YGR1)
  4 Fe(II)-[cytochrome c] + O2 + 8 H(+)(in) = 4 Fe(III)-[cytochrome c] + 2 H2O + 4 H(+)(out) [RHEA:11436]
